C4 photosynthetic carbon assimilation cycle, NADP-ME type

Organism: Eutrema salsugineum
Source: EsalsugineumCyc enzyme list, placed on PMN pathways by enzyme name (computationally predicted pathway/genome database)

Identifier: PWY-241
Synonyms: PCA cycle; C4 photosynthesis
Pathway class: Photosynthesis
Expected taxonomic range: Embryophyta
Evidence in the reference record: computational

Summary (from the reference record of this pathway):
RUBISCO (ribulose bisphosphate carboxylase/oxygenase) has both carboxylase (photosynthetic CO2 fixation) and oxygenase (photorespiration) activity. The carboxylase activity requires high CO2/O2 ratio to fix CO2, whereas the oxygenase activity acts at a decreased CO2/O2 ratio. At the time of RUBISCO's first evolution, atmospheric CO2 concentration was very high and favored carboxylase activity. However, later in evolution, atmospheric O2 began to rise and RUBISCO oxygenase activity increased while carboxylase activity decreased. At current CO2 levels, photorespiration can reduce photosynthesis by more than 40%. C4 plants have evolved to response to lowered CO2 level. The C4 photosynthetic carbon assimilation cycle transports CO2 from mesophyll cells to bundle sheath cells via C4 acids and generates a much higher concentration of CO2 in the bundle sheath cells. The result is a suppression of photorespiration and the maximization of photosynthesis. There are three variations of the C4 photosynthetic carbon assimilation cycle. Here the presented one is the so-called NADP-ME (NADP-malic enzyme) variant, found in major C4 crops such as maize, sorghum, and sugar cane.

Reaction steps:
1. pyruvate + phosphate + ATP <=> H+ + phosphoenolpyruvate + AMP + diphosphate (EC 2.7.9.1; PYRUVATEORTHOPHOSPHATE-DIKINASE-RXN)
   enzyme: pyruvate phosphate dikinase, encoded by THHALV10024330M.G
   follows step 6, 5
2. phosphoenolpyruvate + hydrogen carbonate => phosphate + oxaloacetate (EC 4.1.1.31; PEPCARBOX-RXN)
   enzyme: phosphoenolpyruvate carboxylase, encoded by THHALV10018058M.G, THHALV10006672M.G, THHALV10019997M.G, THHALV10011967M.G, THHALV10016192M.G
3. H+ + NADPH + oxaloacetate <=> (S)-malate + NADP+ (EC 1.1.1.82; MALATE-DEHYDROGENASE-NADP+-RXN)
   enzyme: malate dehydrogenase (NADP), encoded by THHALV10018247M.G, THHALV10013555M.G, THHALV10013057M.G, THHALV10003882M.G, THHALV10001940M.G
4. (S)-malate => (S)-malate [out] (TRANS-RXN-374)
   no enzyme is linked to this step in the database
5. (S)-malate + NADP+ => pyruvate + CO2 + NADPH (EC 1.1.1.40; MALIC-NADP-RXN)
   enzyme: malate dehydrogenase, encoded by THHALV10003243M.G, THHALV10018247M.G, THHALV10003244M.G, THHALV10013555M.G, THHALV10000218M.G, THHALV10013748M.G, THHALV10028520M.G, THHALV10013859M.G, THHALV10013057M.G, THHALV10011552M.G, THHALV10003882M.G, THHALV10009880M.G, THHALV10001940M.G, THHALV10010432M.G, THHALV10022600M.G
   follows step 3
6. pyruvate [in] => pyruvate [out] (TRANS-RXN0-570; location: inner membrane (sensu Gram-negative Bacteria))
   no enzyme is linked to this step in the database
7. hydrogen carbonate + H+ <=> CO2 + H2O (EC 4.2.1.1; RXN0-5224)
   enzyme: carbonic anhydrase, encoded by THHALV10008530M.G, THHALV10010611M.G, THHALV10020995M.G, THHALV10027157M.G, THHALV10025824M.G, THHALV10008451M.G, THHALV10014232M.G, THHALV10014359M.G, THHALV10014397M.G, THHALV10009315M.G, THHALV10004840M.G, THHALV10017075M.G, THHALV10018978M.G, THHALV10023909M.G, THHALV10023626M.G

Genes (36): THHALV10024330M.G, THHALV10018058M.G, THHALV10006672M.G, THHALV10019997M.G, THHALV10011967M.G, THHALV10016192M.G, THHALV10018247M.G, THHALV10013555M.G, THHALV10013057M.G, THHALV10003882M.G, THHALV10001940M.G, THHALV10003243M.G, THHALV10003244M.G, THHALV10000218M.G, THHALV10013748M.G, THHALV10028520M.G, THHALV10013859M.G, THHALV10011552M.G, THHALV10009880M.G, THHALV10010432M.G, THHALV10022600M.G, THHALV10008530M.G, THHALV10010611M.G, THHALV10020995M.G, THHALV10027157M.G, THHALV10025824M.G, THHALV10008451M.G, THHALV10014232M.G, THHALV10014359M.G, THHALV10014397M.G, THHALV10009315M.G, THHALV10004840M.G, THHALV10017075M.G, THHALV10018978M.G, THHALV10023909M.G, THHALV10023626M.G
